One subsystem of 2686092.3 (emmamglass/ProbioticsAndWomensHealth), a genome-scale metabolic model of Halobacillus ihumii: 8 reactions and 21 genes.
The model file names no subsystems; reactions are grouped by the subsystem or pathway that their identifiers have in BiGG, VMH, KEGG or MetaCyc, so a group may be only a fragment of its pathway.
Identifiers like beo:BEH_14660 are KEGG genes, often of other species, which seem to stand in for this genome's matching genes.

- 2-Chloroethanal + H2O + NAD <-> Chloroacetic acid + NADH + 2 H+ in the cytosol. Chloroacetaldehyde:NAD+ oxidoreductase (EC 1.2.1.-, 1.2.1.3), encoded by beo:BEH_14660 or sld:T261_0279 or vne:CFK40_17260 or bmur:ABE28_002625 or hhd:HBHAL_1329 or lao:AOX59_13580 or bha:BH0203.
- Ethyne + H2O + ATP + H+ + Reducedferredoxin <-> Ethylene + ADP + Phosphate + Oxidizedferredoxin in the cytosol. Reduced Ferredoxin:Acetylene Oxidoreductase (Atp-Hydrolysing) (EC 1.18.6.1), encoded by metf:CFE53_03355 or dak:DaAHT2_2455 or cad:Curi_c03680.
- cis-1,3-Dichloropropene + H2O <-> H+ + Cl- + cis-3-Chloro-2-propene-1-ol in the cytosol. cis-1,3-Dichloropropene chlorohydrolase (EC 3.8.1.5), encoded by dia:Dtpsy_1592.
- Dutch liquid + H2O <-> 2-Chloroethanol + H+ + Cl- in the cytosol. 1,2-Dichloroethane halidohydrolase (EC 3.8.1.5), encoded by dia:Dtpsy_1592.
- trans-1,3-Dichloropropene + H2O <-> trans-3-Chloro-2-propene-1-ol + H+ + Cl- in the cytosol. trans-1,3-Dichloropropene chlorohydrolase (EC 3.8.1.5), encoded by dia:Dtpsy_1592.
- cis-3-Chloro-2-propene-1-ol + NAD <-> NADH + H+ + cis-3-Chloroallyl aldehyde in the cytosol. cis-3-Chloro-2-propene-1-ol:NAD+ oxidoreductase (EC 1.1.1.1), encoded by bbr:BB0342 or efd:EFD32_0104 or pbb:AKN87_00850 or cben:EG339_11295 or bmd:BMD_3612 or bmyc:DJ92_1658 or hli:HLI_07325 or btk:BT9727_3273 or bco:Bcell_3340.
- cis-3-Chloroallyl aldehyde + H2O -> cis-3-Chloroacrylic acid + 3 H+ in the cytosol. rxn06890 (EC 1.2.1.3), encoded by beo:BEH_14660 or sld:T261_0279 or vne:CFK40_17260 or bmur:ABE28_002625 or hhd:HBHAL_1329 or lao:AOX59_13580 or bha:BH0203.
- H2O + NAD + Formaldehyde <-> NADH + Formate + 2 H+ in the cytosol. Formaldehyde dehydrogenase (EC 1.2.1.46), encoded by hmn:HM131_12735.

Genes: beo:BEH_14660, sld:T261_0279, vne:CFK40_17260, bmur:ABE28_002625, hhd:HBHAL_1329, lao:AOX59_13580, bha:BH0203, metf:CFE53_03355, dak:DaAHT2_2455, cad:Curi_c03680, bbr:BB0342, efd:EFD32_0104, pbb:AKN87_00850, cben:EG339_11295, bmd:BMD_3612, bmyc:DJ92_1658, hli:HLI_07325, btk:BT9727_3273, bco:Bcell_3340, dia:Dtpsy_1592, hmn:HM131_12735

Subsystem: Chloroalkane and chloroalkene degradation